Methane metabolism - Alcaligenes faecalis ZD02
KEGG pathway afa00680
Organism: Alcaligenes faecalis ZD02 (Prokaryotes > Bacteria > Betaproteobacteria > Alcaligenes)
Genes are placed on KEGG's reference pathway by orthology. The organism may not use every step.
Class: Metabolism > Energy metabolism

[Serine biosynthesis, glycerate-3P => serine (module M00020, complete in this genome)]
(1) 3-Phospho-D-glycerate => 3-Phosphonooxypyruvate. 3-Phospho-D-glycerate + NAD+ <=> 3-Phosphonooxypyruvate + NADH + H+ (R01513, EC 1.1.1.95). Catalysed by D-3-phosphoglycerate dehydrogenase / 2-oxoglutarate reductase: UZ73_07385.
(2) 3-Phosphonooxypyruvate => O-Phospho-L-serine. O-Phospho-L-serine + 2-Oxoglutarate <=> 3-Phosphonooxypyruvate + L-Glutamate (R04173, EC 2.6.1.52). Catalysed by phosphoserine aminotransferase: UZ73_02400, UZ73_04420.
(3) O-Phospho-L-serine => L-Serine. O-Phospho-L-serine + H2O <=> L-Serine + Orthophosphate (R00582, EC 3.1.3.3). Catalysed by phosphoserine phosphatase: UZ73_03550.

[Formaldehyde assimilation, serine pathway (module M00346, partly present)]
(1) Glycine => L-Serine. 5,10-Methylenetetrahydrofolate + Glycine + H2O <=> Tetrahydrofolate + L-Serine (R00945, EC 2.1.2.1). Catalysed by glycine hydroxymethyltransferase: glyA (UZ73_04415), UZ73_04430, glyA (UZ73_13960).
(2) L-Serine => Hydroxypyruvate. Reaction R00588. No gene is listed for this step.
(3) Hydroxypyruvate => D-Glycerate. D-Glycerate + NAD+ <=> Hydroxypyruvate + NADH + H+ (R01388, EC 1.1.1.29). Catalysed by glycerate dehydrogenase: UZ73_18710.
(4) D-Glycerate => 2-Phospho-D-glycerate. D-Glycerate + ATP <=> 2-Phospho-D-glycerate + ADP (R08572, EC 2.7.1.165). Catalysed by glycerate 2-kinase: UZ73_07840.
(5) 2-Phospho-D-glycerate <=> Phosphoenolpyruvate. 2-Phospho-D-glycerate <=> Phosphoenolpyruvate + H2O (R00658, EC 4.2.1.11). Catalysed by enolase 1/2/3: eno (UZ73_03130).
(6) Phosphoenolpyruvate => Oxaloacetate. Orthophosphate + Oxaloacetate <=> H2O + Phosphoenolpyruvate + CO2 (R00345, EC 4.1.1.31). Catalysed by phosphoenolpyruvate carboxylase: UZ73_08530.
(7) Oxaloacetate => (S)-Malate. (S)-Malate + NAD+ <=> Oxaloacetate + NADH + H+ (R00342, EC 1.1.1.37). Catalysed by malate dehydrogenase: UZ73_05440.
(8) (S)-Malate => L-Malyl-CoA. Reaction R01256. No gene is listed for this step.
(9) L-Malyl-CoA => Glyoxylate. Reaction R00473. No gene is listed for this step.
(10) Glyoxylate => Glycine. Reaction R00588. No gene is listed for this step.

[Formaldehyde assimilation, xylulose monophosphate pathway (module M00344, partly present)]
(1) Formaldehyde => Glycerone. Reaction R01440. No gene is listed for this step.
(2) Glycerone => Glycerone phosphate. Reaction R01011. No gene is listed for this step.
(3) Glycerone phosphate <=> D-Fructose 1,6-bisphosphate. D-Fructose 1,6-bisphosphate <=> Glycerone phosphate + D-Glyceraldehyde 3-phosphate (R01068, EC 4.1.2.13). Catalysed by fructose-bisphosphate aldolase, class II: UZ73_06930.
(4) D-Fructose 1,6-bisphosphate => D-Fructose 6-phosphate. D-Fructose 1,6-bisphosphate + H2O <=> D-Fructose 6-phosphate + Orthophosphate (R00762, EC 3.1.3.11). Catalysed by fructose-1,6-bisphosphatase I: UZ73_02895.

[Further reactions]
Acetate <=> Acetyl phosphate. ATP + Acetate <=> ADP + Acetyl phosphate (R00315, EC 2.7.2.1). Catalysed by acetate kinase: UZ73_14960.
Acetyl phosphate <=> Acetyl-CoA. Acetyl-CoA + Orthophosphate <=> CoA + Acetyl phosphate (R00230, EC 2.3.1.8). Catalysed by phosphate acetyltransferase: UZ73_00945, UZ73_14955.
Acetate <=> Acetyl-CoA. ATP + Acetate + CoA <=> AMP + Diphosphate + Acetyl-CoA (R00235, EC 6.2.1.1). Catalysed by acetyl-CoA synthetase: UZ73_03200, UZ73_06130.
(2R)-3-Sulfolactate => 3-Sulfopyruvate. (2R)-3-Sulfolactate + NAD+ <=> 3-Sulfopyruvate + NADH + H+ (R07136, EC 1.1.1.37). Catalysed by malate dehydrogenase: UZ73_05440.
L-Serine => 5,10-Methylenetetrahydromethanopterin. L-Serine + 5,6,7,8-Tetrahydromethanopterin <=> 5,10-Methylenetetrahydromethanopterin + Glycine + H2O (R09099, EC 2.1.2.1). Catalysed by glycine hydroxymethyltransferase: glyA, UZ73_04430.
2-Phospho-D-glycerate <=> 3-Phospho-D-glycerate (R01518, EC 5.4.2.11). Catalysed by 2,3-bisphosphoglycerate-dependent phosphoglycerate mutase: gpmA (UZ73_13050); 2,3-bisphosphoglycerate-dependent phosphoglycerate mutase: UZ73_06205.
Formate => CO2. Formate + NAD+ <=> H+ + CO2 + NADH (R00519, EC 1.17.1.9). Catalysed by formate dehydrogenase major subunit: UZ73_07325, UZ73_12550, UZ73_12555; formate dehydrogenase iron-sulfur subunit: UZ73_04125, UZ73_07320, UZ73_12545; formate dehydrogenase subunit delta: UZ73_07335; formate dehydrogenase subunit gamma: UZ73_04130, UZ73_07315, UZ73_12540.
Pyruvate => Phosphoenolpyruvate. ATP + Pyruvate + H2O <=> AMP + Phosphoenolpyruvate + Orthophosphate (R00199, EC 2.7.9.2). Catalysed by pyruvate, water dikinase: UZ73_00355.
S-(Hydroxymethyl)glutathione => S-Formylglutathione. S-(Hydroxymethyl)glutathione + NAD+ <=> S-Formylglutathione + NADH + H+ (R06983, EC 1.1.1.284). Catalysed by S-(hydroxymethyl)glutathione dehydrogenase / alcohol dehydrogenase: UZ73_11670.
S-Formylglutathione => Formate. S-Formylglutathione + H2O <=> Formate + Glutathione (R00527, EC 3.1.2.12). Catalysed by S-formylglutathione hydrolase: UZ73_11675.

[Modules complete in this genome]
Serine biosynthesis, glycerate-3P => serine (M00020)
